Pathway: Pentose and glucuronate interconversions - Paenibacillus yonginensis
KEGG pathway pyg00040
Organism: Paenibacillus yonginensis (Prokaryotes > Bacteria > Bacilli > Paenibacillus)
Projected from a reference pathway through KEGG orthologs, so not all of it need apply to this organism.
Class: Metabolism > Carbohydrate metabolism

## Glucuronate degradation, glucuronate => pyruvate + glyceraldehyde-3P (module M00061, complete in this genome)
Step 1: D-Glucuronate <=> D-Fructuronate (R01482, EC 5.3.1.12). Catalysed by glucuronate isomerase: AWM70_08165.
Step 2: D-Fructuronate <=> D-Mannonate. D-Mannonate + NAD+ <=> D-Fructuronate + NADH + H+ (R02454, EC 1.1.1.57). Catalysed by fructuronate reductase: AWM70_08170.
Step 3: D-Mannonate <=> 2-Dehydro-3-deoxy-D-gluconate. D-Mannonate <=> 2-Dehydro-3-deoxy-D-gluconate + H2O (R05606, EC 4.2.1.8). Catalysed by mannonate dehydratase: AWM70_08175.
Step 4: 2-Dehydro-3-deoxy-D-gluconate <=> 2-Dehydro-3-deoxy-6-phospho-D-gluconate. ATP + 2-Dehydro-3-deoxy-D-gluconate <=> ADP + 2-Dehydro-3-deoxy-6-phospho-D-gluconate (R01541, EC 2.7.1.45). Catalysed by 2-dehydro-3-deoxygluconokinase: AWM70_00455, AWM70_07360.
Step 5: 2-Dehydro-3-deoxy-6-phospho-D-gluconate <=> Pyruvate + D-Glyceraldehyde 3-phosphate. 2-Dehydro-3-deoxy-6-phospho-D-gluconate <=> D-Glyceraldehyde 3-phosphate + Pyruvate (R05605, EC 4.1.2.14). Catalysed by 2-dehydro-3-deoxyphosphogluconate aldolase / (4S)-4-hydroxy-2-oxoglutarate aldolase: AWM70_07365.

## Galacturonate degradation, bacteria, galacturonate => pyruvate + glyceraldehyde-3P (module M00631, complete in this genome)
Step 1: D-Galacturonate <=> D-Tagaturonate (R01983, EC 5.3.1.12). Catalysed by glucuronate isomerase: AWM70_08165.
Step 2: D-Tagaturonate => D-Altronate. D-Altronate + NAD+ <=> D-Tagaturonate + NADH + H+ (R02555, EC 1.1.1.58). Catalysed by tagaturonate reductase: AWM70_07915.
Step 3: D-Altronate => 2-Dehydro-3-deoxy-D-gluconate. D-Altronate <=> 2-Dehydro-3-deoxy-D-gluconate + H2O (R01540, EC 4.2.1.7). Catalysed by altronate hydrolase: AWM70_07920; altronate dehydratase small subunit: AWM70_07750; altronate dehydratase large subunit: AWM70_07755.
Step 4: 2-Dehydro-3-deoxy-D-gluconate <=> 2-Dehydro-3-deoxy-6-phospho-D-gluconate. Reaction R01541 (AWM70_00455, AWM70_07360), as in step 4 of module M00061.
Step 5: 2-Dehydro-3-deoxy-6-phospho-D-gluconate <=> Pyruvate + D-Glyceraldehyde 3-phosphate. Reaction R05605 (AWM70_07365), as in step 5 of module M00061.

## Further reactions
- UDP-glucose <=> UDP-glucuronate. UDP-glucose + H2O + 2 NAD+ <=> UDP-glucuronate + 2 NADH + 2 H+ (R00286, EC 1.1.1.22). Catalysed by UDPglucose 6-dehydrogenase: AWM70_00825.
- D-Xylulose <=> D-Xylulose 5-phosphate. ATP + D-Xylulose <=> ADP + D-Xylulose 5-phosphate (R01639, EC 2.7.1.17). Catalysed by xylulokinase: AWM70_04540.
- D-Glucose 1-phosphate => UDP-glucose. UTP + D-Glucose 1-phosphate <=> Diphosphate + UDP-glucose (R00289, EC 2.7.7.9). Catalysed by UTP--glucose-1-phosphate uridylyltransferase: AWM70_00765, AWM70_16835.
- D-Xylose <=> D-Xylulose (R01432, EC 5.3.1.5). Catalysed by xylose isomerase: AWM70_04535.
- Xylitol => D-Xylose. Xylitol + Oxygen <=> D-Xylose + Hydrogen peroxide (R07152, EC 1.1.3.41). Catalysed by alditol oxidase: AWM70_16255.
- 5-Dehydro-4-deoxy-D-glucuronate <=> (4S)-4,6-Dihydroxy-2,5-dioxohexanoate (R04383, EC 5.3.1.17). Catalysed by 4-deoxy-L-threo-5-hexosulose-uronate ketol-isomerase: AWM70_12080.
- 2-Dehydro-3-deoxy-D-gluconate <=> (4S)-4,6-Dihydroxy-2,5-dioxohexanoate. 2-Dehydro-3-deoxy-D-gluconate + NAD+ <=> (4S)-4,6-Dihydroxy-2,5-dioxohexanoate + NADH + H+ (R01542, EC 1.1.1.127). Catalysed by 2-dehydro-3-deoxy-D-gluconate 5-dehydrogenase: AWM70_12090.
- D-Ribulose 5-phosphate <=> D-Xylulose 5-phosphate (R01529, EC 5.1.3.1). Catalysed by ribulose-phosphate 3-epimerase: AWM70_10570.
- L-Arabinose <=> L-Ribulose (R01761, EC 5.3.1.4). Catalysed by L-arabinose isomerase: AWM70_19685.
- L-Ribulose 5-phosphate <=> D-Xylulose 5-phosphate (R05850, EC 5.1.3.4). Catalysed by L-ribulose-5-phosphate 4-epimerase: araD (AWM70_19680).

## Modules complete in this genome
- Glucuronate degradation, glucuronate => pyruvate + glyceraldehyde-3P (M00061)
- Galacturonate degradation, bacteria, galacturonate => pyruvate + glyceraldehyde-3P (M00631)
